One subsystem of EMBL GEMs Fimbriimonas ginsengisoli Gsoil 348, a genome-scale metabolic model of Fimbriimonas ginsengisoli Gsoil 348: 81 reactions and 54 genes.
The model file names no subsystems; reactions are grouped by the subsystem or pathway that their identifiers have in BiGG, VMH, KEGG or MetaCyc, so a group may be only a fragment of its pathway.

- Adenosine + H+ + H2O → Inosine + Ammonium in the cytosol. Adenosine deaminase (EC 3.5.4.4), encoded by WP_025225705.1 or WP_084178856.1 or WP_084179405.1.
- H2O + Inosine → Hypoxanthine + D-Ribose in the cytosol. Inosine hydrolase (EC 3.2.2.8), encoded by WP_038475680.1.
- H2O + Hypoxanthine + NAD+ → H+ + NADH + Xanthine in the cytosol. Hypoxanthine dehydrogenase (EC 1.17.1.4), encoded by WP_025227305.1 or WP_025229513.1 or WP_084178785.1.
- H2O + NAD+ + Xanthine → H+ + NADH + Urate in the cytosol. Xanthine dehydrogenase (EC 1.17.1.4), encoded by WP_025227305.1 or WP_025229513.1 or WP_084178785.1.
- Hypoxanthine + 5-Phospho-alpha-D-ribose 1-diphosphate → IMP + Diphosphate in the cytosol. Hypoxanthine phosphoribosyltransferase (Hypoxanthine) (EC 2.4.2.8), encoded by WP_025228150.1.
- Adenine + H+ + H2O → Hypoxanthine + Ammonium in the cytosol. Adenine deaminase (EC 3.5.4.2), encoded by WP_025226539.1 or WP_038472940.1.
- AMP + ATP ⇌ 2 ADP in the cytosol. Adenylate kinase (EC 2.7.4.3), encoded by WP_025227375.1.
- AMP + GTP ⇌ ADP + GDP in the cytosol. Adentylate kinase (GTP) (EC 2.7.4.4), encoded by WP_025227375.1.
- ATP → CAMP + Diphosphate in the cytosol. Adenylate cyclase (EC 4.6.1.1), encoded by WP_052547627.1 or WP_052547739.1.
- CAMP + H2O → AMP + H+ in the cytosol. 3',5'-cyclic-nucleotide phosphodiesterase (EC 3.1.4.53), encoded by WP_025227847.1.
- Adenosine + ATP → ADP + AMP + H+ in the cytosol. Adenosine kinase (EC 2.7.1.74), encoded by WP_025227375.1.
- Adenine + 5-Phospho-alpha-D-ribose 1-diphosphate → AMP + Diphosphate in the cytosol. Adenine phosphoribosyltransferase (EC 2.4.2.8), encoded by WP_038473581.1.
- ATP + H+ + H2O → ITP + Ammonium in the cytosol. ATP amine hydrolysis (spontaneous) (EC 3.5.4.18), spontaneous (no gene).
- AMP + ITP ⇌ ADP + IDP in the cytosol. Adentylate kinase (ITP), encoded by WP_025227375.1.
- H2O + ITP → H+ + IDP + Phosphate in the cytosol. Nucleoside-triphosphatase (ITP) (EC 3.6.1.5), encoded by WP_084178946.1.
- H2O + ITP → H+ + IMP + Diphosphate in the cytosol. Nucleoside triphosphate pyrophosphorylase (itp) (EC 3.6.1.8), encoded by WP_025227504.1.
- Cytidine + H+ + H2O → Ammonium + Uridine in the cytosol. Cytidine deaminase (EC 3.5.4.5), encoded by WP_025229579.1.
- Phosphate + Uridine ⇌ Alpha-D-Ribose 1-phosphate + Uracil in the cytosol. Pyrimidine-nucleoside phosphorylase (uracil) (EC 2.4.2.3), encoded by WP_052547571.1.
- Deoxyuridine + Phosphate ⇌ 2-Deoxy-D-ribose 1-phosphate + Uracil in the cytosol. Deoxyuridine phosphorylase (EC 2.4.2.4), encoded by WP_052547571.1.
- Phosphate + Thymidine ⇌ 2-Deoxy-D-ribose 1-phosphate + Thymine in the cytosol. Thymidine phosphorylase (EC 2.4.2.4), encoded by WP_052547571.1.
- 5-Phospho-alpha-D-ribose 1-diphosphate + Uracil → Diphosphate + UMP in the cytosol. Uracil phosphoribosyltransferase (EC 2.4.2.9), encoded by WP_025226204.1 or WP_025228390.1.
- H2O + UMP → Phosphate + Uridine in the cytosol. 5'-nucleotidase (UMP) (EC 3.1.3.5), encoded by WP_038472595.1 or WP_084178742.1.
- ATP + Uridine → ADP + H+ + UMP in the cytosol. Uridine kinase  ATPUridine (EC 2.7.1.48), encoded by WP_084179402.1.
- ATP + UMP ⇌ ADP + UDP in the cytosol. UMP kinase (EC 2.7.4.4), encoded by WP_025228988.1.
- GTP + Uridine → GDP + H+ + UMP in the cytosol. Uridine kinase (GTP:Uridine) (EC 2.7.1.48), encoded by WP_084179402.1.
- ATP + Cytidine → ADP + CMP + H+ in the cytosol. ATP:cytidine 5'-phosphotransferase (EC 2.7.1.48), encoded by WP_084179402.1.
- Cytidine + GTP → CMP + GDP + H+ in the cytosol. Cytidine kinase (GTP) (EC 2.7.1.48), encoded by WP_084179402.1.
- ATP + CMP ⇌ ADP + CDP in the cytosol. Cytidylate kinase (CMP) (EC 2.7.4.25), encoded by WP_025228047.1 or WP_025228988.1.
- ATP + CDP ⇌ ADP + CTP in the cytosol. Nucleoside-diphosphate kinase (ATP:CDP) (EC 2.7.4.6), encoded by WP_025226143.1.
- CTP + H2O → CDP + H+ + Phosphate in the cytosol. Nucleoside-triphosphatase (CTP) (EC 3.6.1.5), encoded by WP_084178946.1.
- CDP + H+ + Phosphoenolpyruvate → CTP + Pyruvate in the cytosol. Pyruvate kinase(4) (EC 2.7.1.40), encoded by WP_025226765.1.
- CTP + H2O → CMP + H+ + Diphosphate in the cytosol. Nucleoside triphosphate pyrophosphorylase (ctp) (EC 3.6.1.8), encoded by WP_038476055.1.
- CTP + Reduced thioredoxin → DCTP + H2O + Oxidized thioredoxin in the cytosol. Ribonucleoside triphosphate reductase  CTP (EC 1.17.4.2), encoded by WP_025228253.1.
- ATP + DCDP ⇌ ADP + DCTP in the cytosol. Nucleoside-diphosphate kinase (ATP:dCDP) (EC 2.7.4.6), encoded by WP_025226143.1.
- DCTP + H2O → DCMP + H+ + Diphosphate in the cytosol. Nucleoside triphosphate pyrophosphorylase (dctp) (EC 3.6.1.65), encoded by WP_025228144.1 or WP_038476055.1.
- ATP + DCMP ⇌ ADP + DCDP in the cytosol. Cytidylate kinase (dCMP) (EC 2.7.4.25), encoded by WP_025228047.1 or WP_025228988.1.
- CTP + Flavodoxin (reduced) - obsolete → DCTP + H2O + Flavodoxin (oxidized) - obsolete in the cytosol. Ribonucleoside-triphosphate reductase (CTP) (flavodoxin), no gene assigned.
- CDP + Reduced thioredoxin → DCDP + H2O + Oxidized thioredoxin in the cytosol. Ribonucleoside-diphosphate reductase (CDP) (EC 1.17.4.1), encoded by WP_025227431.1 or WP_025228887.1 or WP_025229066.1.
- Deoxycytidine + H+ + H2O → Deoxyuridine + Ammonium in the cytosol. Deoxycytidine deaminase (EC 3.5.4.5), encoded by WP_025229579.1.
- ATP + Deoxyuridine → ADP + DUMP + H+ in the cytosol. Deoxyuridine kinase (ATP:Deoxyuridine) (EC 2.7.1.21), encoded by WP_025228223.1 or WP_084179277.1.
- DUMP + H2O → Deoxyuridine + Phosphate in the cytosol. 5'-nucleotidase (dUMP) (EC 3.1.3.89), encoded by WP_038472595.1 or WP_084178742.1.
- ATP + DUMP ⇌ ADP + DUDP in the cytosol. Uridylate kinase (dUMP) (EC 2.7.4.9), encoded by WP_025228988.1 or WP_038472484.1.
- ATP + DUDP ⇌ ADP + DUTP in the cytosol. Nucleoside-diphosphate kinase (ATP:dUDP) (EC 2.7.4.6), encoded by WP_025226143.1.
- DUTP + H2O → DUMP + H+ + Diphosphate in the cytosol. DUTP diphosphatase (EC 3.6.1.23), encoded by WP_025226593.1 or WP_025228144.1.
- 2 GTP → 2 Diphosphate + Cyclic diguanosine monophosphate in the cytosol. Diguanylate cyclase, encoded by WP_025225386.1 or WP_025225446.1 or WP_025225551.1 or WP_025226161.1 or WP_025228142.1 or WP_025228712.1 or WP_025229169.1 or WP_084178804.1 or WP_084179342.1 or WP_084179462.1.
- GTP + 2 H2O → GMP + 2 H+ + 2 Phosphate in the cytosol. GTP diphosphohydrolase (EC 3.6.1.5), encoded by WP_025228410.1.
- ATP + GMP ⇌ ADP + GDP in the cytosol. Guanylate kinase (GMP:ATP) (EC 2.7.4.8), encoded by WP_038472890.1.
- GTP + H+ + H2O → Ammonium + XTP in the cytosol. GTP amine hydrolysis (spontaneous), spontaneous (no gene).
- H2O + XTP → H+ + Diphosphate + Xanthosine 5'-phosphate in the cytosol. Nucleoside triphosphate pyrophosphorylase (xtp) (EC 3.6.1.66), encoded by WP_025227504.1.
- GTP → 3',5'-Cyclic GMP + Diphosphate in the cytosol. Guanylate cyclase (EC 4.6.1.2), encoded by WP_052547627.1.
- 3',5'-Cyclic GMP + H2O → GMP + H+ in the cytosol. 3',5'-cyclic-nucleotide phosphodiesterase (EC 3.1.4.35), encoded by WP_025227847.1.
- Guanine + H+ + H2O → Ammonium + Xanthine in the cytosol. Guanine deaminase (EC 3.5.4.3), encoded by WP_025225642.1.
- Guanine + 5-Phospho-alpha-D-ribose 1-diphosphate → GMP + Diphosphate in the cytosol. Guanine phosphoribosyltransferase (EC 2.4.2.8), encoded by WP_025228150.1 or WP_038473581.1.
- H2O + 5-Phosphoguanylyl(3->5)guanosine → 2 GMP + H+ in the cytosol. Linear diguanylate phosphodiesterase, no gene assigned.
- ATP + GDP ⇌ ADP + GTP in the cytosol. Nucleoside-diphosphate kinase (ATP:GDP) (EC 2.7.4.6), encoded by WP_025226143.1.
- ATP + UDP ⇌ ADP + UTP in the cytosol. Nucleoside-diphosphate kinase (ATP:UDP) (EC 2.7.4.6), encoded by WP_025226143.1.
- H2O + UTP → H+ + Diphosphate + UMP in the cytosol. Nucleoside triphosphate pyrophosphorylase (utp) (EC 3.6.1.8), encoded by WP_038476055.1.
- Reduced thioredoxin + UTP → DUTP + H2O + Oxidized thioredoxin in the cytosol. Ribonucleoside triphosphate reductase  UTP (EC 1.17.4.2), encoded by WP_025228253.1.
- ATP + H+ + Nicotinate D-ribonucleotide ⇌ Deamino-NAD+ + Diphosphate in the cytosol. Nicotinate-nucleotide adenylyltransferase (EC 2.7.7.18), encoded by WP_025228973.1.
- GTP + H2O → GDP + H+ + Phosphate in the cytosol. Nucleoside-triphosphatase (GTP) (EC 3.6.5.6), encoded by WP_084178946.1.
- GTP + H2O → GMP + H+ + Diphosphate in the cytosol. Nucleoside triphosphate pyrophosphorylase (gtp) (EC 3.6.1.8), encoded by WP_038476055.1.
- ATP + H2O → AMP + H+ + Diphosphate in the cytosol. Nucleoside triphosphate pyrophosphorylase (atp) (EC 3.6.1.8), encoded by WP_038476055.1.
- H+ + Phosphoenolpyruvate + UDP → Pyruvate + UTP in the cytosol. Pyruvate kinase(2) (EC 2.7.1.40), encoded by WP_025226765.1.
- GDP + H+ + Phosphoenolpyruvate → GTP + Pyruvate in the cytosol. Pyruvate kinase(3) (EC 2.7.1.40), encoded by WP_025226765.1.
- ADP + Reduced thioredoxin → DADP + H2O + Oxidized thioredoxin in the cytosol. Ribonucleoside-diphosphate reductase (ADP) (EC 1.17.4.1), encoded by WP_025227431.1 or WP_025228887.1 or WP_025229066.1.
- ATP + DAMP ⇌ ADP + DADP in the cytosol. Deoxyadenylate kinase (EC 2.7.4.3), encoded by WP_025227375.1 or WP_084178866.1.
- ATP + DADP ⇌ ADP + DATP in the cytosol. Nucleoside-diphosphate kinase (ATP:dADP) (EC 2.7.4.6), encoded by WP_025226143.1.
- DATP + H2O → DAMP + H+ + Diphosphate in the cytosol. Nucleoside triphosphate pyrophosphorylase (datp) (EC 3.6.1.19), encoded by WP_038476055.1.
- GDP + Reduced thioredoxin → DGDP + H2O + Oxidized thioredoxin in the cytosol. Ribonucleoside-diphosphate reductase (GDP) (EC 1.17.4.1), encoded by WP_025227431.1 or WP_025228887.1 or WP_025229066.1.
- ATP + DGMP ⇌ ADP + DGDP in the cytosol. Deoxyguanylate kinase (dGMP:ATP) (EC 2.7.4.8), encoded by WP_038472890.1.
- ATP + DGDP ⇌ ADP + DGTP in the cytosol. Nucleoside-diphosphate kinase (ATP:dGDP) (EC 2.7.4.6), encoded by WP_025226143.1.
- DGTP + H2O → DGMP + H+ + Diphosphate in the cytosol. Nucleoside triphosphate pyrophosphorylase (dgtp) (EC 3.6.1.19), encoded by WP_038476055.1.
- DGTP + H2O → Deoxyguanosine + Inorganic triphosphate in the cytosol. Nucleoside triphosphate tripolyhydrolase (EC 3.1.5.1), encoded by WP_025228861.1.
- Reduced thioredoxin + UDP → DUDP + H2O + Oxidized thioredoxin in the cytosol. Ribonucleoside-diphosphate reductase (UDP) (EC 1.17.4.1), encoded by WP_025227431.1 or WP_025228887.1 or WP_025229066.1.
- ATP + Reduced thioredoxin → DATP + H2O + Oxidized thioredoxin in the cytosol. Ribonucleoside triphosphate reductase  ATP (EC 1.17.4.2), encoded by WP_025228253.1.
- GTP + Reduced thioredoxin → DGTP + H2O + Oxidized thioredoxin in the cytosol. Ribonucleoside triphosphate reductase  GTP (EC 1.17.4.2), encoded by WP_025228253.1.
- ATP + DTMP ⇌ ADP + DTDP in the cytosol. DTMP kinase (EC 2.7.4.9), encoded by WP_038472484.1.
- ATP + DTDP ⇌ ADP + DTTP in the cytosol. Nucleoside-diphosphate kinase (ATP:dTDP) (EC 2.7.4.6), encoded by WP_025226143.1.
- DTTP + H2O → DTMP + H+ + Diphosphate in the cytosol. Nucleoside triphosphate pyrophosphorylase (dttp) (EC 3.6.1.19), encoded by WP_025228144.1 or WP_038476055.1.
- DTMP + H2O → Phosphate + Thymidine in the cytosol. 5'-nucleotidase (dTMP) (EC 3.1.3.89), encoded by WP_038472595.1 or WP_084178742.1.
- ATP + Thymidine → ADP + DTMP + H+ in the cytosol. Thymidine kinase (ATP:thymidine) (EC 2.7.1.21), encoded by WP_025228223.1 or WP_084179277.1.

Genes: WP_025225705.1, WP_084178856.1, WP_084179405.1, WP_025226539.1, WP_038472940.1, WP_025227375.1, WP_052547627.1, WP_052547739.1, WP_038473581.1, WP_025229579.1, WP_084179402.1, WP_025228047.1, WP_025228988.1, WP_084178866.1, WP_038472890.1, WP_025225386.1, WP_025225446.1, WP_025225551.1, WP_025226161.1, WP_025228142.1, WP_025228712.1, WP_025229169.1, WP_084178804.1, WP_084179342.1, WP_084179462.1, WP_038472484.1, WP_025228223.1, WP_084179277.1, WP_052547571.1, WP_025226593.1, WP_025228144.1, WP_025228410.1, WP_025225642.1, WP_025228150.1, WP_025227305.1, WP_025229513.1, WP_084178785.1, WP_038475680.1, WP_025226143.1, WP_025228973.1, WP_038472595.1, WP_084178742.1, WP_084178946.1, WP_038476055.1, WP_025227504.1, WP_025228861.1, WP_025227847.1, WP_025226765.1, WP_025227431.1, WP_025228887.1, WP_025229066.1, WP_025228253.1, WP_025226204.1, WP_025228390.1

Subsystem: Nucleotide Salvage Pathway